Prephenate biosynthesis in Trifolium subterraneum

Class: Metabolic intermediate biosynthesis. Proteins placed by automatic annotation (unreviewed entries).

Sub-pathway: prephenate from chorismate
Step 1 of 1: chorismate mutase (EC 5.4.99.5). Genes: TSUD_314030 (A0A2Z6M4F1), TSUD_07500 (A0A2Z6MHT2), TSUD_284910 (A0A2Z6NZL4), TSUD_284920 (A0A2Z6PHE9)
  chorismate = prephenate [RHEA:13897]
